Clusters of the STRING functional association network
Organism: Lactobacillus helveticus

Base excision repair, and MafB19-like deaminase: ALI51757.1, tadA, nth, ALI52898.1, ung, birA
Mixed, incl. ParB/Sulfiredoxin, and GTP binding domain: ALI53277.1, ychF, ALI53279.1, ALI53280.1, ALI53281.1, ALI53282.1, rsmG, mnmG, mnmE, rnpA
ParB/Sulfiredoxin, and AAA domain: ychF, ALI53279.1, ALI53280.1, ALI53281.1, ALI53282.1
Mixed, incl. Response to heat, and UvrB, interaction domain: pth, mfd, ALI51922.1, ALI51923.1, ALI51924.1, tilS
Mixed, incl. NusB family, and DNA catabolic process: efp, ALI52358.1, ALI52359.1, xseA, xseB, ALI52363.1, ALI52364.1, ALI52365.1, ALI52366.1, priA, fmt, ALI52371.1, ALI53475.1, ALI52372.1, rsgA, ALI52374.1, ALI52375.1, ALI52376.1
DNA catabolic process, and Polyprenyl synthetase: xseA, xseB, ALI52363.1, ALI52364.1, ALI52365.1
Mixed, incl. NusB family, and Formyl transferase: priA, fmt, ALI52371.1, ALI53475.1, ALI52372.1
Mixed, incl. Ribonuclease III family, and RNA polymerase sigma factor, region 2: radA, cysS, mrnC, ALI51993.1, ALI51994.1
Mixed, incl. DHHA1 domain, and RNA 5-end processing: dinB, ALI52051.1, ALI52052.1, ALI53456.1, ALI52053.1, alaS, ALI52055.1, ALI52056.1, ALI52057.1, mutS2
Mixed, incl. RNA 5-end processing, and DNA mismatch repair MutS family: alaS, ALI52055.1, ALI52056.1, ALI52057.1, mutS2
Mixed, incl. RNA helicase activity, and DNA/RNA polymerase superfamily: dinB, ALI52051.1, ALI52052.1, ALI53456.1, ALI52053.1
Mixed, incl. Methyltransferase small domain, and tRNA threonylcarbamoyladenosine modification: ALI51872.1, ALI51988.1, ALI52011.1, ALI52014.1, recR, ALI52016.1, tmk, ALI52018.1, ALI52020.1, rsmI, ALI52022.1, ALI52023.1, ALI52024.1, ALI52025.1, tsaD, ALI52408.1, ALI52869.1, ALI52870.1, prfA, tdk, ALI52873.1, ALI52913.1, ALI53362.1
Mixed, incl. tRNA threonylcarbamoyladenosine modification, and Bacterial nucleoid: ALI52014.1, recR, ALI52016.1, ALI52018.1, ALI52020.1, rsmI, ALI52022.1, ALI52023.1, ALI52024.1, ALI52025.1, tsaD, ALI52408.1, ALI52913.1
Mixed, incl. Bacterial nucleoid, and HotDog domain superfamily: ALI52014.1, recR, ALI52016.1, ALI52018.1, ALI52020.1, ALI52022.1, ALI52023.1
Mixed, incl. RF-1 domain, and Protein alkylation: ALI52869.1, ALI52870.1, prfA, ALI52873.1, ALI53362.1
Mixed, incl. Lipid biosynthesis, and Fatty acid metabolism: plsY, acpS, plsX, acpP, ALI52407.1, plsY-2, rnj, rnj-2, gpsA, rny, ALI52956.1, ALI52957.1, ALI52958.1, ALI52959.1, ALI52960.1, ALI52961.1, ALI52962.1, ALI52963.1, ALI52964.1, ALI52965.1, ALI52966.1, ALI53075.1, ALI53086.1, ALI53321.1, ALI53322.1, accD, ALI53324.1, ALI53325.1, ALI53326.1, ALI53327.1, ALI53328.1, ALI53329.1, acpP-2, fabH, ALI53332.1, fabZ
Lipid biosynthesis, and Fatty acid metabolism: plsY, acpS, plsX, acpP, ALI52407.1, plsY-2, gpsA, ALI53075.1, ALI53086.1, ALI53321.1, ALI53322.1, accD, ALI53324.1, ALI53325.1, ALI53326.1, ALI53327.1, ALI53328.1, ALI53329.1, acpP-2, fabH, ALI53332.1, fabZ
Fatty acid metabolism: ALI53321.1, ALI53322.1, accD, ALI53324.1, ALI53325.1, ALI53326.1, ALI53327.1, ALI53328.1, ALI53329.1, acpP-2, fabH, fabZ
Fatty acid synthase activity: ALI53327.1, ALI53328.1, ALI53329.1, fabH, fabZ
CoA carboxylase activity, and Acyl carrier protein (ACP): ALI53321.1, ALI53322.1, accD, ALI53324.1, ALI53326.1, acpP-2
Phospholipid metabolism: plsY, plsX, plsY-2, gpsA, ALI53086.1
Mixed, incl. Peptidase M16 inactive domain, and AI-2E family transporter: ALI52956.1, ALI52957.1, ALI52958.1, ALI52959.1, ALI52960.1, ALI52961.1, ALI52962.1, ALI52963.1, ALI52964.1, ALI52965.1, ALI52966.1
Mixed, incl. Peptidase M16 inactive domain, and KR domain: ALI52958.1, ALI52959.1, ALI52960.1, ALI52961.1, ALI52962.1, ALI52963.1
Mixed, incl. Regulation of cell shape, and Cell division: ddl, murA, murF, ALI51916.1, ALI53452.1, mscL, ALI52061.1, murI, ALI52063.1, ALI52116.1, ALI52144.1, murC, ALI52224.1, ALI52482.1, ALI52797.1, ALI52798.1, ALI52799.1, coaD, ALI52801.1, ALI52802.1, ALI52803.1, ALI52804.1, recD2, ALI52809.1, ALI52810.1, mnmA, ALI52812.1, ALI52814.1, ALI52815.1, ALI52816.1, ALI52817.1, ALI52819.1, ALI52820.1, ALI52821.1, sepF, ftsZ, ftsA, divIB, murG, murD, mraY, ALI52829.1, ftsL, rsmH, mraZ, ALI52835.1, ALI52836.1, ALI52856.1, ALI52858.1, ALI52887.1, ALI52888.1, ALI52889.1, ALI52890.1, ALI53502.1, ALI52891.1, murB, ALI53006.1, murE, luxS
Mixed, incl. Cell division, and Peptidoglycan biosynthesis: ddl, murA, murF, ALI51916.1, ALI52116.1, ALI52144.1, murC, ALI52224.1, ALI52482.1, recD2, ALI52809.1, ALI52810.1, mnmA, ALI52812.1, ALI52814.1, ALI52815.1, ALI52816.1, ALI52817.1, ALI52819.1, ALI52820.1, ALI52821.1, sepF, ftsZ, ftsA, divIB, murG, murD, mraY, ALI52829.1, ftsL, rsmH, mraZ, ALI52835.1, ALI52836.1, ALI52856.1, ALI52858.1, murB, ALI53006.1, murE, luxS
Cell division, and Penicillin binding: ddl, murA, murF, ALI51916.1, ALI52116.1, ALI52144.1, murC, ALI52224.1, ALI52482.1, ALI52819.1, ALI52820.1, ALI52821.1, sepF, ftsZ, ftsA, divIB, murG, murD, mraY, ALI52829.1, ftsL, rsmH, mraZ, ALI52835.1, ALI52836.1, ALI52856.1, ALI52858.1, murB, ALI53006.1, murE
Cell division, and D-Alanine metabolism: ddl, murA, murF, ALI51916.1, murC, ALI52819.1, ALI52820.1, ALI52821.1, sepF, ftsZ, ftsA, divIB, murG, murD, mraY, ALI52829.1, ftsL, rsmH, mraZ, murB, ALI53006.1, murE
Reproduction, and Cell division: ALI52819.1, ALI52820.1, ALI52821.1, sepF, ftsZ, ftsA, divIB, murG, murD, mraY, ALI52829.1, ftsL, rsmH, mraZ
Vancomycin resistance, and Penicillin-binding Protein dimerisation domain: divIB, murG, murD, mraY, ALI52829.1
Reproduction, and DivIVA domain: ALI52819.1, ALI52820.1, sepF, ftsZ, ftsA
Peptidoglycan synthesis: ddl, murF, ALI51916.1, murC, murB, murE
Cell shape determining protein MreB, and Cell cycle protein: ALI52224.1, ALI52835.1, ALI52836.1, ALI52856.1, ALI52858.1
Mixed, incl. Cysteine and methionine metabolism, and Cold shock, CspA: recD2, ALI52809.1, ALI52810.1, mnmA, ALI52812.1, ALI52814.1, ALI52815.1, ALI52816.1, ALI52817.1, luxS
Mixed, incl. Tetratricopeptide repeat, and tRNA methyl transferase HUP domain: recD2, ALI52809.1, ALI52810.1, mnmA, ALI52812.1
Mixed, incl. Horizontal gene transfer, and Cell cycle protein: ALI53452.1, ALI52797.1, ALI52798.1, ALI52799.1, coaD, ALI52801.1, ALI52802.1, ALI52803.1, ALI52804.1, ALI52887.1, ALI52888.1, ALI52889.1, ALI52890.1, ALI53502.1, ALI52891.1
Mixed, incl. Cell cycle protein, and N2,N2-dimethylguanosine tRNA methyltransferase: ALI52799.1, coaD, ALI52801.1, ALI52802.1, ALI52803.1
Prokaryotic N-terminal methylation motif, and Horizontal gene transfer: ALI52887.1, ALI52889.1, ALI52890.1, ALI53502.1, ALI52891.1
Mixed, incl. Folate biosynthesis, and Toxin ToxN, type III toxin-antitoxin system: ALI52837.1, ALI52838.1, ALI52839.1, valS, ALI52841.1, ALI52842.1
Ribonucleoside monophosphate metabolic process, and Tetrahydrofolate metabolic process: ALI51865.1, ALI51894.1, ALI51895.1, ALI51896.1, ALI51897.1, xpt, guaA, glyA, fhs, purE, purK, purC, purS, ALI52170.1, purL, purF, ALI52173.1, ALI52174.1, purH, ALI52176.1, ALI52231.1, ALI52251.1, pyrE, pyrF, pyrD, pyrR, pyrB, pyrC, carA, carB, ALI52360.1, gmk, apt, fhs-2, ALI52492.1, ALI52493.1, ALI52560.1, ALI52567.1, ALI52705.1, ALI52754.1, thyA, ALI52775.1, upp, ALI53011.1, pyrR-2, ALI53056.1, ALI53163.1, ALI53240.1, ALI53523.1, ALI53314.1, ALI53315.1, ALI53316.1, ALI53317.1, ALI53318.1, ALI53371.1, purA, guaC, ALI53421.1, ALI53422.1, ALI53424.1
Ribonucleoside monophosphate metabolic process, and Tetrahydrofolate metabolic process: ALI51865.1, ALI51894.1, ALI51895.1, ALI51896.1, ALI51897.1, xpt, guaA, glyA, fhs, purE, purK, purC, purS, ALI52170.1, purL, purF, ALI52173.1, ALI52174.1, purH, ALI52176.1, ALI52231.1, pyrE, pyrF, pyrD, pyrR, pyrB, pyrC, carA, carB, ALI52360.1, gmk, apt, fhs-2, ALI52492.1, ALI52493.1, ALI52560.1, ALI52754.1, thyA, upp, ALI53011.1, pyrR-2, ALI53056.1, ALI53240.1, ALI53523.1, ALI53314.1, ALI53315.1, ALI53316.1, ALI53317.1, ALI53318.1, ALI53371.1, purA, guaC, ALI53424.1
